Flagellar assembly - Anaerocellum danielii
KEGG pathway cdan02040
Organism: Anaerocellum danielii (Prokaryotes > Bacteria > other Bacillota > Anaerocellum)
Derived from the reference map by orthology, which does not show that the pathway is active here.
Class: Cellular Processes > Cell motility

Genes:
fliE (SOJ16_002291): flagellar hook-basal body complex protein FliE [K02408]
fliF (SOJ16_002290): flagellar basal-body MS-ring/collar protein FliF [K02409]
fliG (SOJ16_002289): flagellar motor switch protein FliG [K02410]
SOJ16_002288: FliH/SctL family protein [K02411]
fliI (SOJ16_002287): flagellar protein export ATPase FliI [K02412; EC 7.4.2.8]
SOJ16_002283: flagellar hook-length control protein FliK [K02414]
SOJ16_002278: flagellar basal body-associated FliL family protein [K02415]
SOJ16_002277: hypothetical protein [K02416]
fliY (SOJ16_002275): flagellar motor switch phosphatase FliY [K02417]
fliO (SOJ16_002273): flagellar biosynthetic protein FliO [K02418]
fliP (SOJ16_002272): flagellar type III secretion system pore protein FliP [K02419]
fliQ (SOJ16_002271): flagellar biosynthesis protein FliQ [K02420]
fliR (SOJ16_002270): flagellar biosynthetic protein FliR [K02421]
flhA (SOJ16_002268): flagellar biosynthesis protein FlhA [K02400]
flhB (SOJ16_002269): flagellar biosynthesis protein FlhB [K02401]
flgB (SOJ16_002293): flagellar basal body rod protein FlgB [K02387]
flgC (SOJ16_002292): flagellar basal body rod protein FlgC [K02388]
SOJ16_002282: flagellar hook capping FlgD N-terminal domain-containing protein [K02389]
SOJ16_002280: flagellar hook protein FlgE [K02390]
flgF (SOJ16_002467): flagellar basal-body rod protein FlgF [K02391]
flgG (SOJ16_002466): flagellar basal-body rod protein FlgG [K02392]
SOJ16_002465: rod-binding protein [K02395]
flgK (SOJ16_001652): flagellar hook-associated protein FlgK [K02396]
flgL (SOJ16_001651): flagellar hook-associated protein FlgL [K02397]
SOJ16_001636: flagellin [K02406]
fliD (SOJ16_001621): flagellar filament capping protein FliD [K02407]
fliS (SOJ16_001620): flagellar export chaperone FliS [K02422]
SOJ16_001024: flagellar motor protein [K02556]
SOJ16_001025: OmpA family protein [K02557]
flgM (SOJ16_001654): flagellar biosynthesis anti-sigma factor FlgM [K02398]
rpoD (SOJ16_000703): RNA polymerase sigma factor RpoD [K03086]
SOJ16_002259: FliA/WhiG family RNA polymerase sigma factor [K02405]
